Ascorbate and aldarate metabolism - Muribaculum intestinale
KEGG pathway pary00053
Organism: Muribaculum intestinale (Prokaryotes > Bacteria > Bacteroidota > Muribaculum)
Derived from the reference map by orthology, which does not show that the pathway is active here.
Class: Metabolism > Carbohydrate metabolism

## Reactions
UDP-glucose => UDP-glucuronate. UDP-glucose + H2O + 2 NAD+ <=> UDP-glucuronate + 2 NADH + 2 H+ (R00286, EC 1.1.1.22). Catalysed by UDPglucose 6-dehydrogenase: A4V02_08115.
beta-D-Glucuronoside => D-Glucuronate. H2O + beta-D-Glucuronoside <=> D-Glucuronate + Alcohol (R01478, EC 3.2.1.31). Catalysed by beta-glucuronidase: A4V02_09080.

## Compounds on the reference map, across all species
Pyruvate; 2-Oxoglutarate; UDP-glucose; Ascorbate; GDP-mannose; myo-Inositol; UDP-glucuronate; D-Glucuronate; D-Arabinose; D-Xylulose 5-phosphate; L-Arabinose; D-Galacturonate; 2,5-Dioxopentanoate; L-Arabinonate; D-Tagaturonate; UDP-D-galacturonate; 3-Dehydro-L-gulonate; D-Arabinono-1,4-lactone; 5-Dehydro-4-deoxy-D-glucarate; 2-Dehydro-3-deoxy-L-arabinonate; L-Gulonate; D-Glucarate; D-Arabinonate; D-Galactarate; L-Gulono-1,4-lactone; Monodehydroascorbate; L-Ribulose 5-phosphate; L-Arabinono-1,4-lactone; L-Galactono-1,4-lactone; 2-Hydroxy-3-oxopropanoate; Threonate; L-Galactose; GDP-L-galactose; D-Glucuronolactone; beta-D-Glucuronoside; 3-Dehydro-L-threonate; L-xylo-Hexulonolactone; L-Xylulose 5-phosphate; 2-Dehydro-3-deoxy-D-xylonate; 2-Dehydro-3-deoxy-D-glucarate; 1-Phospho-alpha-D-galacturonate; (4R,5S)-4,5,6-Trihydroxy-2,3-dioxohexanoate; D-Glucuronate 1-phosphate; L-Xylonate; L-Lyxonate; Dehydroascorbate; Dehydro-D-arabinono-1,4-lactone; 3-Dehydro-L-gulonate 6-phosphate; L-Gulose; L-Gulose 1-phosphate; GDP-L-gulose; beta-L-Galactose 1-phosphate; L-Galactonate; L-Ascorbate 6-phosphate; D-Galactaro-1,5-lactone; D-Galactaro-1,4-lactone; L-Galactono-1,5-lactone

## Related pathways
Citrate cycle (TCA cycle); Pentose and glucuronate interconversions; Fructose and mannose metabolism; Amino sugar and nucleotide sugar metabolism; Glyoxylate and dicarboxylate metabolism
